formaldehyde oxidation VII (THF pathway) in Minicystis rosea
Subsystem of Minicystis-rosea (paromita98/RECONSTRUCTION-OF-GENOME-SCALE-METABOLIC-MODEL), a genome-scale metabolic model of Minicystis rosea. It holds 3 reactions and 2 genes.

1. 5,10-methylenetetrahydrofolate:NADP+ oxidoreductase (rxn00907_c0), EC 1.5.1.5
   NADP + 5-10-Methylenetetrahydrofolate <-> NADPH + 5-10-Methenyltetrahydrofolate  (cytosol)
   Genes: NZ_CP016211_1_5527984_5528820
   KEGG R01220; MetaNetX MNXR101749

2. 5,10-Methenyltetrahydrofolate 5-hydrolase(decyclizing) (rxn01211_c0), EC 3.5.4.9
   H2O + 5-10-Methenyltetrahydrofolate <-> H+ + 10-Formyltetrahydrofolate  (cytosol)
   Genes: NZ_CP016211_1_5527996_5528826
   KEGG R01655; MetaNetX MNXR101748

3. 10-Formyltetrahydrofolate amidohydrolase (rxn00691_c0), EC 3.5.1.10
   H2O + 10-Formyltetrahydrofolate -> H+ + Formate + Tetrahydrofolate  (cytosol)
   KEGG R00944; MetaNetX MNXR99669

Genes: NZ_CP016211_1_5527984_5528820, NZ_CP016211_1_5527996_5528826